Methylglyoxal Metabolism in Aequorivita sublithincola DSM 14238
Subsystem of EMBL GEMs Aequorivita sublithincola DSM 14238, a genome-scale metabolic model of Aequorivita sublithincola DSM 14238. It holds 4 reactions and 4 genes.
The model file names no subsystems; reactions are grouped by the subsystem or pathway that their identifiers have in BiGG, VMH, KEGG or MetaCyc, so a group may be only a fragment of its pathway.

- H2O + (R)-S-Lactoylglutathione → Reduced glutathione + H+ + D-Lactate in the cytosol. Hydroxyacylglutathione hydrolase (EC 3.1.2.6), encoded by WP_014781028.1.
- Dihydroxyacetone phosphate → Methylglyoxal + Phosphate in the cytosol. Methylglyoxal synthase (EC 4.2.3.3), encoded by WP_014782915.1 (can also be spontaneous).
- H+ + Methylglyoxal + NADPH → Acetol + NADP+ in the cytosol. Aldose reductase (methylglyoxal) (EC 1.1.1.-), encoded by WP_014782126.1.
- H+ + Methylglyoxal + NADPH → L-Lactaldehyde + NADP+ in the cytosol. L-Lactaldehyde:NADP+ 1-oxidoreductase (EC 1.2.1.49), encoded by WP_014781381.1.